Organism: Litorivicinus lipolyticus. Proteins placed by automatic annotation (unreviewed entries).

Sub-pathway: 5-aminolevulinate from L-glutamyl-tRNA(Glu)
Step 1 of 2: glutamyl-tRNA reductase (EC 1.2.1.70). Genes: hemA (GH975_10655, A0A5Q2QCH8)
  (S)-4-amino-5-oxopentanoate + tRNA(Glu) + NADP(+) = L-glutamyl-tRNA(Glu) + NADPH + H(+) [RHEA:12344]
Step 2 of 2: glutamate-1-semialdehyde 2,1-aminomutase (EC 5.4.3.8). Genes: hemL (GH975_11145, A0A5Q2QGH7)
  (S)-4-amino-5-oxopentanoate = 5-aminolevulinate [RHEA:14265]

Sub-pathway: coproporphyrinogen-III from 5-aminolevulinate
Step 1 of 4: porphobilinogen synthase (EC 4.2.1.24). Genes: hemB (GH975_00165, A0A5Q2Q7V4)
  2 5-aminolevulinate = porphobilinogen + 2 H2O + H(+) [RHEA:24064]
Step 2 of 4: hydroxymethylbilane synthase (EC 2.5.1.61). Genes: hemC (GH975_00240, A0A5Q2Q5X9)
  4 porphobilinogen + H2O = hydroxymethylbilane + 4 NH4(+) [RHEA:13185]
Step 3 of 4: uroporphyrinogen-III synthase (EC 4.2.1.75). Genes: GH975_00235 (A0A5Q2QAT1)
  hydroxymethylbilane = uroporphyrinogen III + H2O [RHEA:18965]
Step 4 of 4: uroporphyrinogen decarboxylase (EC 4.1.1.37). Genes: hemE (GH975_01640, A0A5Q2Q8E4)
  uroporphyrinogen III + 4 H(+) = coproporphyrinogen III + 4 CO2 [RHEA:19865]

Sub-pathway: protoporphyrinogen-IX from coproporphyrinogen-III (O2 route)
Step 1 of 1: coproporphyrinogen oxidase (EC 1.3.3.3). Genes: hemF (GH975_00750, A0A5Q2Q825)
  coproporphyrinogen III + O2 + 2 H(+) = protoporphyrinogen IX + 2 CO2 + 2 H2O [RHEA:18257]

Sub-pathway: protoporphyrin-IX from protoporphyrinogen-IX
Step 1 of 1. Genes: hemJ (GH975_11140, A0A5Q2QGC9)
  protoporphyrinogen IX + 3 A = protoporphyrin IX + 3 AH2 [RHEA:62000]

Pathway: protoporphyrin-IX biosynthesis (porphyrin-containing compound metabolism) in Litorivicinus lipolyticus.
